Fatty acid beta-oxidation in Streptomyces armeniacus

Class: Lipid metabolism. Proteins placed by automatic annotation (unreviewed entries).

Member: 3-hydroxyacyl-CoA dehydrogenase (EC 1.1.1.35). Genes: DVA86_07845 (A0A345XLQ5), DVA86_09735 (A0A345XMM2)
  a (3S)-3-hydroxyacyl-CoA + NAD(+) = a 3-oxoacyl-CoA + NADH + H(+) [RHEA:22432]
